Riboflavin biosynthesis in Hesseltinella vesiculosa

Class: Cofactor biosynthesis. Proteins placed by automatic annotation (unreviewed entries).

Sub-pathway: 2-hydroxy-3-oxobutyl phosphate from D-ribulose 5-phosphate
Step 1 of 1: 3,4-dihydroxy-2-butanone-4-phosphate synthase (EC 4.1.99.12). Genes: DM01DRAFT_1331206 (A0A1X2GYP1)
  D-ribulose 5-phosphate = (2S)-2-hydroxy-3-oxobutyl phosphate + formate + H(+) [RHEA:18457]

Sub-pathway: riboflavin from 2-hydroxy-3-oxobutyl phosphate and 5-amino-6-(D-ribitylamino)uracil
Step 1 of 2: 6,7-dimethyl-8-ribityllumazine synthase (EC 2.5.1.78). Genes: DM01DRAFT_1299522 (A0A1X2GVD5)
  (2S)-2-hydroxy-3-oxobutyl phosphate + 5-amino-6-(D-ribitylamino)uracil = 6,7-dimethyl-8-(1-D-ribityl)lumazine + phosphate + 2 H2O + H(+) [RHEA:26152]
